Propanoate metabolism - Campylobacter vicugnae
KEGG pathway camz00640
Organism: Campylobacter vicugnae (Prokaryotes > Bacteria > Campylobacterota > Campylobacter)
Derived from the reference map by orthology, which does not show that the pathway is active here.
Class: Metabolism > Carbohydrate metabolism

## Reactions
- Oxaloacetate + Propanoyl-CoA <=> 2-Methylcitrate. 2-Methylcitrate + CoA <=> Propanoyl-CoA + Oxaloacetate + H2O (R00931, EC 2.3.3.5). Catalysed by 2-methylcitrate synthase: prpC (CVIC12175_1097).
- 2-Methylcitrate => (Z)-But-2-ene-1,2,3-tricarboxylate. 2-Methylcitrate <=> (Z)-But-2-ene-1,2,3-tricarboxylate + H2O (R04424, EC 4.2.1.79). Catalysed by 2-methylcitrate dehydratase: prpD (CVIC12175_1098).
- (Z)-But-2-ene-1,2,3-tricarboxylate <=> (2S,3R)-3-Hydroxybutane-1,2,3-tricarboxylate. (2S,3R)-3-Hydroxybutane-1,2,3-tricarboxylate <=> (Z)-But-2-ene-1,2,3-tricarboxylate + H2O (R04425, EC 4.2.1.99). Catalysed by aconitate hydratase 2 / 2-methylisocitrate dehydratase: acnB (CVIC12175_0970).
- (2S,3R)-3-Hydroxybutane-1,2,3-tricarboxylate <=> Succinate. (2S,3R)-3-Hydroxybutane-1,2,3-tricarboxylate <=> Pyruvate + Succinate (R00409, EC 4.1.3.30). Catalysed by methylisocitrate lyase: prpB (CVIC12175_1096).
- Propanoyl-CoA <=> Propionyladenylate. Propionyladenylate + CoA <=> AMP + Propanoyl-CoA (R00926, EC 6.2.1.17). Catalysed by propionyl-CoA synthetase: prpE (CVIC12175_1095).
- Propionyladenylate <=> Propanoate. ATP + Propanoate <=> Diphosphate + Propionyladenylate (R01354, EC 6.2.1.17). Catalysed by propionyl-CoA synthetase: prpE.
- Propanoyl phosphate <=> Propanoyl-CoA. Propanoyl-CoA + Orthophosphate <=> Propanoyl phosphate + CoA (R00921, EC 2.3.1.8). Catalysed by phosphate acetyltransferase: pta (CVIC12175_1163).
- Propanoate <=> Propanoyl phosphate. ATP + Propanoate <=> ADP + Propanoyl phosphate (R01353, EC 2.7.2.1). Catalysed by acetate kinase: ackA (CVIC12175_1164).
- Acetyl-CoA => Malonyl-CoA. ATP + Acetyl-CoA + HCO3- <=> ADP + Orthophosphate + Malonyl-CoA (R00742, EC 6.4.1.2). Catalysed by acetyl-CoA carboxylase, biotin carboxylase subunit: accC (CVIC12175_0293); acetyl-CoA carboxylase carboxyl transferase subunit alpha: accA (CVIC12175_0391); acetyl-CoA carboxylase carboxyl transferase subunit beta: accD (CVIC12175_1291); acetyl-CoA carboxylase biotin carboxyl carrier protein: accB (CVIC12175_0292).
